Cellular respiration > oxidative phosphorylation > cytochrome c reductase complex > peptidase component MPP heterodimer > subunit beta
Digitaria exilis, MapMan bin assignment (PLAZA 5.0)

Identifier: 2.4.3.3.2
Parent bin: Cellular respiration > oxidative phosphorylation > cytochrome c reductase complex > peptidase component MPP heterodimer

Genes assigned to this bin (4):
Dexi9B01G0042470, Dexi5B01G0025140, Dexi5A01G0024910, Dexi9A01G0043220
